# Sesquiterpenoid and triterpenoid biosynthesis - Leptospirillum ferrooxidans
KEGG pathway lfc00909
Organism: Leptospirillum ferrooxidans (Prokaryotes > Bacteria > Nitrospirota > Leptospirillum)
Derived from the reference map by orthology, which does not show that the pathway is active here.
Class: Metabolism > Metabolism of terpenoids and polyketides

Sesquiterpenoids (C15 terpenoids) are a group of terpenoids consisting of three isoprene units. They are derive from farnesyl diphosphate (FPP) and can be cyclized to produce various skeletal structures. Sesquiterpenoid biosynthesis begins with the loss of diphosphate from FPP under the action of sesquiterpene synthesis enzymes, generating an allylic cation that is highly susceptible to intramolecular attacks. Cyclization of the farnesyl cation may take place onto either of the remaining double bonds with the result that 6-, 10-, or 11-membered rings may be formed. Many sesquiterpenoids have been isolated from plants, fungi, marine organisms, and Streptomyces species. This map shows a few examples of acyclic and cyclic sesquiterpenoids.

Reactions
  Squalene <=> Diploptene (R07322, EC 5.4.99.17). Catalysed by squalene-hopene/tetraprenyl-beta-curcumene cyclase: LFE_1762.
  Squalene => Diplopterol. Squalene + H2O <=> Diplopterol (R07323, EC 4.2.1.129). Catalysed by squalene-hopene/tetraprenyl-beta-curcumene cyclase: LFE_1762.
